ABA biosynthesis and mediated signaling

Organism: Musa acuminata
Source: Plant Reactome R-MAC-3899368

Inferred computationally, by protein orthology, from the curated rice pathway; names of forms and residue numbers follow that pathway's proteins.

Parent pathway: Hormone signaling, transport, and metabolism
Sub-pathways:
- Abscisic acid biosynthesis
- Abscisic acid (ABA) mediated signaling

Genes (sub-pathways included) (19): Ma02_g14780, Ma02_g15230, Ma03_g18730, Ma04_g10140, Ma04_g29400, Ma04_g29720, Ma04_g34740, Ma04_g38030, Ma05_g02500, Ma05_g22590, Ma06_g07260, Ma06_g16710, Ma06_g32880, Ma07_g01260, Ma07_g09180, Ma08_g11810, Ma10_g27850, Ma11_g02970, Ma11_g19950